A KEGG organism pathway
Organism: Heliomicrobium modesticaldum (Prokaryotes > Bacteria > Clostridia > Heliomicrobium)
Derived from the reference map by orthology, which does not show that the pathway is active here.

[Interactions and regulation (reference wiring, genes placed by orthology)]
Key: -> activation, -| inhibition, => induced expression, =| repressed expression, --- binding, -+- dissociation, ..> indirect effect, -/- lost interaction, ... state change.
Oxygen -> HM1_1536 [ciaH]
spo0F/HM1_1074 [spo0F] -> spo0A (phosphorylation)

[Genes]
hfq (HM1_2580): RNA chaperone hfq [K03666]
trpE (HM1_1916): anthranilate synthase component i [K01657; EC 4.1.3.27]
trpG (HM1_1917): anthranilate synthase component ii [K01658; EC 4.1.3.27]
HM1_0115: branched chain amino acid abc transporter, amino acid-binding protein [K01999]
HM1_0489: branched-chain amino acid abc transporter, amino acid-binding protein [K01999]
HM1_0490: branched chain amino acid abc transporter, amino acid-binding protein [K01999]
HM1_0883: branched-chain amino acid abc transporter, amino acid-binding protein [K01999]
HM1_0884: branched-chain amino acid abc transporter, amino acid-binding protein [K01999]
HM1_0925: branched-chain amino acid abc transporter, substrate binding protein [K01999]
HM1_0491: branched-chain amino acid abc transporter, permease component [K01997]
HM1_0885: branched chain amino acid abc transporter, permease protein [K01997]
HM1_0492: branched-chain amino acid abc transporter, permease protein [K01998]
HM1_0886: branched-chain amino acid abc transporter, permease protein [K01998]
HM1_0493: branched chain amino acid abc transporter, putative [K01995]
HM1_0887: branched chain amino acid abc transporter, ATP-binding protein [K01995]
HM1_0494: branched-chain amino acid abc transporter, ATP-binding protein [K01996]
HM1_0888: branched chain amino acid abc transporter, ATP-binding protein [K01996]
lcfA (HM1_0075): long-chain-fatty-acid-coa ligase [K01897; EC 6.2.1.3]
fadD (HM1_0197): long-chain-fatty-acid-coa ligase [K01897; EC 6.2.1.3]
HM1_1063: transcriptional regulator, crp/fnr family, putative [K10914]
ribD (HM1_2141): riboflavin biosynthesis protein ribd [K11752; EC 3.5.4.26, 1.1.1.193]
HM1_1536: signal transduction histidine kinase, putative [K14982; EC 2.7.13.3]
HM1_1873: extracellular solute-binding protein, family 5 [K02035]
HM1_1874: peptide abc transporter, permease protein [K02033]
HM1_1875: peptide abc transporter, permease protein [K02034]
HM1_1876: oligopeptide/dipeptide abc transporter, ATP-binding protein, c-terminal domain protein [K02031, K02032]
spoIIIJ (HM1_0910): stage iii sporulation protein j/oxaa-like protein precursor [K03217]
secE (HM1_1363): sece subunit of protein translocation complex, putative [K03073]
secG (HM1_1317): preprotein translocase, secg subunit [K03075]
secY (HM1_1398): preprotein translocase, secy subunit [K03076]
yajC (HM1_1837): preprotein translocase, yajc subunit [K03210]
secA (HM1_1266): preprotein translocase, seca subunit [K03070; EC 7.4.2.8]
ftsY (HM1_2174): signal recognition particle-docking protein ftsy [K03110]
ffh (HM1_2182): signal recognition particle protein [K03106; EC 3.6.5.4]
HM1_1074: response regulator receiver domain protein, putative [K02490]
spo0F (HM1_1714): stage 0 sporulation protein f, putative [K02490]
spo0A (HM1_0304): stage 0 sporulation protein a [K07699]
HM1_3138: phospholipase [K01114; EC 3.1.4.3]

This pathway is Quorum sensing - Heliomicrobium modesticaldum.
KEGG pathway hmo02024
Class: Cellular Processes > Cellular community - prokaryotes

Quorum sensing (QS) is a regulatory system that allows bacteria to share information about cell density and adjust gene expression accordingly. All QS bacteria produce and release chemical signal molecules called autoinducers (AIs) that increase in concentration as a function of cell density. The most commonly studied AIs belong to one of the following three categories: acylated homoserine lactones, also referred to as AI-1, used by Gram-negative bacteria; peptide signals, used by Gram-positive bacteria; and AI-2, used by both Gram-negative and Gram-positive bacteria. QS can be divided into at least 4 steps: production of AIs by the bacterial cell; release of AIs, either actively or passively, into the surrounding environment; recognition of AIs by specific receptors; and leading to changes in gene regulation once they exceed a threshold concentration. The processes controlled by QS include virulence, competence, conjugation, antibiotic production, motility, sporulation, and biofilm formation.
